Organism: Candidatus Rickettsiella viridis. Proteins placed by automatic annotation (unreviewed entries).

Member: tRNA (guanine(46)-N(7))-methyltransferase (EC 2.1.1.33). Genes: trmB (RVIR1_03400, A0A2Z5UV80)
  guanosine(46) in tRNA + S-adenosyl-L-methionine = N(7)-methylguanosine(46) in tRNA + S-adenosyl-L-homocysteine [RHEA:42708]

Pathway: N(7)-methylguanine-tRNA biosynthesis (trna modification) in Candidatus Rickettsiella viridis.
